Organism: Symmachiella dynata. Proteins placed by automatic annotation (unreviewed entries).

Sub-pathway: chorismate from D-erythrose 4-phosphate and phosphoenolpyruvate
Step 1 of 7: 3-deoxy-7-phosphoheptulonate synthase (EC 2.5.1.54). Genes: aroF_2 (Mal52_42150, A0A517ZTD5)
  D-erythrose 4-phosphate + phosphoenolpyruvate + H2O = 7-phospho-2-dehydro-3-deoxy-D-arabino-heptonate + phosphate [RHEA:14717]
Step 2 of 7: 3-dehydroquinate synthase (EC 4.2.3.4). Genes: aroB (Mal52_07000, A0A517ZIE5)
  7-phospho-2-dehydro-3-deoxy-D-arabino-heptonate = 3-dehydroquinate + phosphate [RHEA:21968]
Step 3 of 7: 3-dehydroquinate dehydratase (EC 4.2.1.10); shikimate dehydrogenase (NADP(+)) (EC 1.1.1.25). Genes: aroE_1 (Mal52_10300, A0A517ZJG8)
  3-dehydroquinate = 3-dehydroshikimate + H2O [RHEA:21096]
  shikimate + NADP(+) = 3-dehydroshikimate + NADPH + H(+) [RHEA:17737]
Step 4 of 7: shikimate dehydrogenase (NADP(+)) (EC 1.1.1.25). Genes: aroE_2 (Mal52_28860, A0A517ZPJ2)
  shikimate + NADP(+) = 3-dehydroshikimate + NADPH + H(+) [RHEA:17737]
Step 5 of 7: shikimate kinase (EC 2.7.1.71). Genes: aroL (Mal52_10310, A0A517ZJA6)
  shikimate + ATP = 3-phosphoshikimate + ADP + H(+) [RHEA:13121]
Step 6 of 7: 3-phosphoshikimate 1-carboxyvinyltransferase (EC 2.5.1.19). Genes: aroA (Mal52_54580, A0A517ZWU9)
  3-phosphoshikimate + phosphoenolpyruvate = 5-O-(1-carboxyvinyl)-3-phosphoshikimate + phosphate [RHEA:21256]
Step 7 of 7: chorismate synthase (EC 4.2.3.5). Genes: aroC (Mal52_38900, A0A517ZSC4)
  5-O-(1-carboxyvinyl)-3-phosphoshikimate = chorismate + phosphate [RHEA:21020]

Pathway: chorismate biosynthesis (metabolic intermediate biosynthesis) in Symmachiella dynata.
